One subsystem of 16bestgem Chordaria linearis, a genome-scale metabolic model of Chordaria linearis: 31 reactions and 37 genes.

- an acetoacetyl-[acp] + NADPH + H+ → a (3R)-3-hydroxybutanoyl-[acp] + NADP+ in the cytosol. acetoacetyl-[acyl-carrier protein] reductase, encoded by (C_linearis_contig75_15067_1) or (C_linearis_contig27_6790_1) or (C_linearis_contig51_11884_1) or (C_linearis_contig28_7260_1) or (C_linearis_contig51_11906_1) or (C_linearis_contig6_13133_1) or (C_linearis_contig75_15067_1 and C_linearis_contig27_6790_1) or (C_linearis_contig45_10961_1 and C_linearis_contig45_10957_1 and C_linearis_contig45_10956_1) or (C_linearis_contig29_7376_1).
- a (3R)-3-hydroxybutanoyl-[acp] → H2O + a (2E)-but-2-enoyl-[acp] in the cytosol. (3R)-3-hydroxybutanoyl-[acyl-carrier-protein] hydratase, encoded by C_linearis_contig114_1592_1.
- a (2E)-but-2-enoyl-[acp] + NADH + H+ → a butanoyl-[acp] + NAD+ in the cytosol. crotonyl-[acp] reductase, encoded by (C_linearis_contig1_141_1) or (C_linearis_contig25_6332_1).
- a butanoyl-[acp] + a malonyl-[acp] + H+ → a 3-oxohexanoyl-[acp] + CO2 + a soluble [acyl-carrier protein] in the cytosol. 3-oxo-hexanoyl-[acyl-carrier protein] synthase, encoded by (C_linearis_contig25_6485_1) or (C_linearis_contig25_6445_1) or (C_linearis_contig3_7564_1) or (C_linearis_contig45_10890_1 and C_linearis_contig45_10889_1) or (C_linearis_contig3_7564_1 and C_linearis_contig25_6485_1 and C_linearis_contig25_6445_1) or (C_linearis_contig3_7564_1 and C_linearis_contig25_6445_1) or (C_linearis_contig68_14081_1) or (C_linearis_contig45_10891_1) or (C_linearis_contig29_7309_1) or (C_linearis_contig3_7565_1) or (C_linearis_contig2_4990_1).
- a 3-oxohexanoyl-[acp] + NADPH + H+ → a (3R)-3-hydroxyhexanoyl-[acp] + NADP+ in the cytosol. 3-hydroxyhexanoyl-[acyl-carrier protein] reductase, encoded by (C_linearis_contig28_7260_1) or (C_linearis_contig27_6790_1) or (C_linearis_contig75_15067_1) or (C_linearis_contig51_11906_1) or (C_linearis_contig51_11884_1) or (C_linearis_contig75_15067_1 and C_linearis_contig27_6790_1) or (C_linearis_contig45_10961_1 and C_linearis_contig45_10957_1 and C_linearis_contig45_10956_1) or (C_linearis_contig29_7376_1) or (C_linearis_contig6_13133_1).
- a (3R)-3-hydroxyhexanoyl-[acp] → a (2E)-hex-2-enoyl-[acp] + H2O in the cytosol. (3R)-3-Hydroxybutanoyl-[acyl-carrier-protein] hydro-lyase, encoded by C_linearis_contig114_1592_1.
- a (2E)-hex-2-enoyl-[acp] + NADH + H+ → a hexanoyl-[acp] + NAD+ in the cytosol. trans hex-2-enoyl-[acp]-reductase, encoded by (C_linearis_contig25_6332_1) or (C_linearis_contig1_141_1).
- a hexanoyl-[acp] + a malonyl-[acp] + H+ → a 3-oxooctanoyl-[acp] + CO2 + a soluble [acyl-carrier protein] in the cytosol. 3-oxo-octanoyl-[acyl-carrier protein] synthase, encoded by (C_linearis_contig3_7564_1 and C_linearis_contig25_6485_1 and C_linearis_contig25_6445_1) or (C_linearis_contig25_6445_1) or (C_linearis_contig3_7564_1) or (C_linearis_contig25_6485_1) or (C_linearis_contig3_7564_1 and C_linearis_contig25_6445_1) or (C_linearis_contig68_14081_1) or (C_linearis_contig45_10891_1) or (C_linearis_contig29_7309_1) or (C_linearis_contig3_7565_1) or (C_linearis_contig2_4990_1) or (C_linearis_contig45_10890_1 and C_linearis_contig45_10889_1).
- a 3-oxooctanoyl-[acp] + NADPH + H+ → a (3R)-3-hydroxyoctanoyl-[acp] + NADP+ in the cytosol. 3-oxo-octanoyl-[acyl-carrier protein] reductase, encoded by (C_linearis_contig28_7260_1) or (C_linearis_contig27_6790_1) or (C_linearis_contig75_15067_1) or (C_linearis_contig51_11906_1) or (C_linearis_contig51_11884_1) or (C_linearis_contig75_15067_1 and C_linearis_contig27_6790_1) or (C_linearis_contig45_10961_1 and C_linearis_contig45_10957_1 and C_linearis_contig45_10956_1) or (C_linearis_contig29_7376_1) or (C_linearis_contig6_13133_1).
- a (3R)-3-hydroxyoctanoyl-[acp] → a (2E)-oct-2-enoyl-[acp] + H2O in the cytosol. (3R)-3-hydroxyoctanoyl-[acyl-carrier protein] hydro-lyase (oct-2-enoyl-[acyl-carrier protein]-forming), encoded by C_linearis_contig114_1592_1.
- a (2E)-oct-2-enoyl-[acp] + NADH + H+ → an octanoyl-[acp] + NAD+ in the cytosol. trans oct-2-enoyl-[acp] reductase, encoded by (C_linearis_contig25_6332_1) or (C_linearis_contig1_141_1).
- an octanoyl-[acp] + a malonyl-[acp] + H+ → a 3-oxodecanoyl-[acp] + CO2 + a soluble [acyl-carrier protein] in the cytosol. 3-oxo-decanoyl-[acyl-carrier protein] synthase, encoded by (C_linearis_contig25_6485_1) or (C_linearis_contig25_6445_1) or (C_linearis_contig3_7564_1) or (C_linearis_contig3_7564_1 and C_linearis_contig25_6445_1) or (C_linearis_contig68_14081_1).
- a 3-oxodecanoyl-[acp] + NADPH + H+ → a (3R)-3-hydroxydecanoyl-[acp] + NADP+ in the cytosol. 3-oxo-decanoyl-[acyl-carrier protein] reductase, encoded by (C_linearis_contig75_15067_1 and C_linearis_contig27_6790_1) or (C_linearis_contig28_7260_1) or (C_linearis_contig51_11906_1) or (C_linearis_contig51_11884_1) or (C_linearis_contig75_15067_1) or (C_linearis_contig27_6790_1) or (C_linearis_contig6_13133_1) or (C_linearis_contig45_10961_1 and C_linearis_contig45_10957_1 and C_linearis_contig45_10956_1) or (C_linearis_contig29_7376_1).
- a (3R)-3-hydroxydecanoyl-[acp] → a (2E)-dec-2-enoyl-[acp] + H2O in the cytosol. (3R)-3-hydroxydecanoyl-[acyl-carrier protein] hydro-lyase, encoded by C_linearis_contig114_1592_1.
- a (2E)-dec-2-enoyl-[acp] + NADH + H+ → a decanoyl-[acp] + NAD+ in the cytosol. trans-Δ2-decenoyl-[acp]-reductase, encoded by (C_linearis_contig25_6332_1) or (C_linearis_contig1_141_1).
- a decanoyl-[acp] + a malonyl-[acp] + H+ → a 3-oxododecanoyl-[acp] + CO2 + a soluble [acyl-carrier protein] in the cytosol. 3-oxo-dodecanoyl-[acyl-carrier protein] synthase, encoded by (C_linearis_contig25_6485_1) or (C_linearis_contig25_6445_1) or (C_linearis_contig3_7564_1) or (C_linearis_contig3_7564_1 and C_linearis_contig25_6445_1) or (C_linearis_contig68_14081_1).
- a 3-oxododecanoyl-[acp] + NADPH + H+ → a (3R)-3-hydroxydodecanoyl-[acp] + NADP+ in the cytosol. 3-oxo-dodecanoyl-[acyl-carrier protein] reductase, encoded by (C_linearis_contig28_7260_1) or (C_linearis_contig27_6790_1) or (C_linearis_contig75_15067_1) or (C_linearis_contig51_11906_1) or (C_linearis_contig51_11884_1) or (C_linearis_contig75_15067_1 and C_linearis_contig27_6790_1) or (C_linearis_contig45_10961_1 and C_linearis_contig45_10957_1 and C_linearis_contig45_10956_1) or (C_linearis_contig29_7376_1) or (C_linearis_contig6_13133_1).
- a (3R)-3-hydroxydodecanoyl-[acp] → a (2E)-dodec-2-enoyl-[acp] + H2O in the cytosol. (3R)-3-Hydroxybutanoyl-[acyl-carrier-protein] hydro-lyase, encoded by C_linearis_contig114_1592_1.
- a (2E)-dodec-2-enoyl-[acp] + NADH + H+ → a dodecanoyl-[acp] + NAD+ in the cytosol. trans dodec-2-enoyl-[acp] reductase, encoded by (C_linearis_contig25_6332_1) or (C_linearis_contig1_141_1).
- a dodecanoyl-[acp] + H2O → a soluble [acyl-carrier protein] + laurate + H+ in the cytosol. Dodecanoyl-[acyl-carrier-protein] hydrolase, encoded by (C_linearis_contig27_6870_1) or (C_linearis_contig64_13762_1 and C_linearis_contig64_13760_1) or (C_linearis_contig89_16416_1) or (C_linearis_contig27_6870_1 and C_linearis_contig89_16416_1).
- laurate + CoA + ATP → lauroyl-CoA + diphosphate + AMP in the cytosol. fatty-acid--CoA ligase (dodecanoate), peroxisomal, encoded by (C_linearis_contig38_9552_1) or (C_linearis_contig7_14428_1) or (C_linearis_contig44_10836_1) or (C_linearis_contig57_12652_1) or (C_linearis_contig31_8327_1) or (C_linearis_contig29_7485_1) or (C_linearis_contig5_11584_1) or (C_linearis_contig76_15221_1) or (C_linearis_contig23_5874_1) or (C_linearis_contig5_11584_1 and C_linearis_contig7_14428_1) or (C_linearis_contig96_17026_1).
- a dodecanoyl-[acp] + a malonyl-[acp] + H+ → a 3-oxotetradecanoyl-[acp] + CO2 + a soluble [acyl-carrier protein] in the cytosol. dodecanoyl-[acyl-carrier-protein]:malonyl-[acyl-carrier-protein], encoded by (C_linearis_contig25_6485_1) or (C_linearis_contig25_6445_1) or (C_linearis_contig3_7564_1) or (C_linearis_contig3_7564_1 and C_linearis_contig25_6445_1) or (C_linearis_contig68_14081_1).
- a 3-oxotetradecanoyl-[acp] + NADPH + H+ → a (3R)-3-hydroxytetradecanoyl-[acp] + NADP+ in the cytosol. 3-oxo-meristoyl-[acyl-carrier protein] reductase, encoded by (C_linearis_contig27_6790_1) or (C_linearis_contig75_15067_1) or (C_linearis_contig51_11884_1) or (C_linearis_contig51_11906_1) or (C_linearis_contig28_7260_1) or (C_linearis_contig75_15067_1 and C_linearis_contig27_6790_1) or (C_linearis_contig6_13133_1) or (C_linearis_contig45_10961_1 and C_linearis_contig45_10957_1 and C_linearis_contig45_10956_1) or (C_linearis_contig29_7376_1).
- a (3R)-3-hydroxytetradecanoyl-[acp] → a (2E)-tetradec-2-enoyl-[acp] + H2O in the cytosol. (3R)-3-Hydroxypalmitoyl-[acyl-carrier-protein] hydro-lyase, encoded by C_linearis_contig114_1592_1.
- a (2E)-tetradec-2-enoyl-[acp] + NADH + H+ → a myristoyl-[acp] + NAD+ in the cytosol. trans tetradec-2-enoyl-[acp] reductase, encoded by (C_linearis_contig25_6332_1) or (C_linearis_contig1_141_1).
- a myristoyl-[acp] + a malonyl-[acp] + H+ → a 3-oxohexadecanoyl-[acp] + CO2 + a soluble [acyl-carrier protein] in the cytosol. 3-oxo-palmitoyl-[acyl-carrier protein] synthase, encoded by (C_linearis_contig25_6445_1) or (C_linearis_contig25_6485_1) or (C_linearis_contig3_7564_1) or (C_linearis_contig3_7564_1 and C_linearis_contig25_6445_1) or (C_linearis_contig68_14081_1).
- a 3-oxohexadecanoyl-[acp] + NADPH + H+ → a (3R)-3-hydroxyhexadecanoyl-[acp] + NADP+ in the cytosol. 3-oxo-palmitoyl-[acyl-carrier protein] reductase, encoded by (C_linearis_contig51_11906_1) or (C_linearis_contig27_6790_1) or (C_linearis_contig28_7260_1) or (C_linearis_contig75_15067_1) or (C_linearis_contig51_11884_1) or (C_linearis_contig6_13133_1).
- a (3R)-3-hydroxyhexadecanoyl-[acp] → H2O + a (2E)-hexadec-2-enoyl-[acp] in the cytosol. (3R)-3-hydroxypalmitoyl-[acyl-carrier protein] hydro-lyase (hexadec-2-enoyl-[acyl-carrier protein]-forming), encoded by C_linearis_contig114_1592_1.
- a (2E)-hexadec-2-enoyl-[acp] + NADH + H+ → a palmitoyl-[acp] + NAD+ in the cytosol. trans hexadecenoyl-[acp] reductase, encoded by (C_linearis_contig25_6332_1) or (C_linearis_contig1_141_1).
- a palmitoyl-[acp] + H2O → palmitate + a soluble [acyl-carrier protein] + H+ in the cytosol. myristoyl-[acyl-carrier-protein] hydrolase, encoded by (C_linearis_contig27_6870_1) or (C_linearis_contig64_13762_1 and C_linearis_contig64_13760_1) or (C_linearis_contig27_6870_1 and C_linearis_contig89_16416_1) or (C_linearis_contig89_16416_1).
- palmitate + CoA + ATP → palmitoyl-CoA + diphosphate + AMP in the cytosol. Palmitate:CoA ligase (AMP-forming), encoded by (C_linearis_contig57_12652_1) or (C_linearis_contig5_11584_1 and C_linearis_contig7_14428_1) or (C_linearis_contig76_15221_1) or (C_linearis_contig31_8327_1) or (C_linearis_contig38_9552_1) or (C_linearis_contig5_11584_1) or (C_linearis_contig29_7485_1) or (C_linearis_contig44_10836_1) or (C_linearis_contig7_14428_1) or (C_linearis_contig96_17026_1) or (C_linearis_contig23_5874_1).

Genes: C_linearis_contig27_6870_1, C_linearis_contig64_13762_1, C_linearis_contig64_13760_1, C_linearis_contig89_16416_1, C_linearis_contig114_1592_1, C_linearis_contig38_9552_1, C_linearis_contig7_14428_1, C_linearis_contig44_10836_1, C_linearis_contig57_12652_1, C_linearis_contig31_8327_1, C_linearis_contig29_7485_1, C_linearis_contig5_11584_1, C_linearis_contig76_15221_1, C_linearis_contig23_5874_1, C_linearis_contig96_17026_1, C_linearis_contig75_15067_1, C_linearis_contig27_6790_1, C_linearis_contig51_11884_1, C_linearis_contig28_7260_1, C_linearis_contig51_11906_1, C_linearis_contig6_13133_1, C_linearis_contig45_10961_1, C_linearis_contig45_10957_1, C_linearis_contig45_10956_1, C_linearis_contig29_7376_1, C_linearis_contig25_6485_1, C_linearis_contig25_6445_1, C_linearis_contig3_7564_1, C_linearis_contig45_10890_1, C_linearis_contig45_10889_1, C_linearis_contig68_14081_1, C_linearis_contig45_10891_1, C_linearis_contig29_7309_1, C_linearis_contig3_7565_1, C_linearis_contig2_4990_1, C_linearis_contig1_141_1, C_linearis_contig25_6332_1

Subsystem: palmitate biosynthesis II (type II fatty acid synthase)